Organism: Vibrio palustris. Proteins placed by automatic annotation (unreviewed entries).

Sub-pathway: D-alanine from L-alanine
Step 1 of 1: alanine racemase (EC 5.1.1.1). Genes: alr (VPAL9027_02151, A0A1R4B5I3)
  L-alanine = D-alanine [RHEA:20249]

Pathway: D-alanine biosynthesis (amino-acid biosynthesis) in Vibrio palustris.
